A KEGG organism pathway
Organism: Thermoanaerobacter sp. X514 (Prokaryotes > Bacteria > Clostridia > Thermoanaerobacter)
Projected from a reference pathway through KEGG orthologs, so not all of it need apply to this organism.

## Reaction sequence 1 (genes listed for only part of it)
1) 3-Phospho-D-glycerate => 3-Phosphonooxypyruvate. 3-Phospho-D-glycerate + NAD+ <=> 3-Phosphonooxypyruvate + NADH + H+ (R01513, EC 1.1.1.95). Catalysed by D-3-phosphoglycerate dehydrogenase / 2-oxoglutarate reductase: Teth514_1916, Teth514_2306.
2) 3-Phosphonooxypyruvate => O-Phospho-L-serine. Reaction R04173. No gene is listed for this step.
3) O-Phospho-L-serine => L-Serine. O-Phospho-L-serine + H2O <=> L-Serine + Orthophosphate (R00582, EC 3.1.3.3). Catalysed by phosphoserine phosphatase: Teth514_1600.

## Reaction sequence 2 (genes listed for only part of it)
1) D-Ribulose 5-phosphate + Formaldehyde => D-arabino-Hex-3-ulose 6-phosphate. Reaction R05338. No gene is listed for this step.
2) D-arabino-Hex-3-ulose 6-phosphate => D-Fructose 6-phosphate. Reaction R05339. No gene is listed for this step.
3) D-Fructose 6-phosphate => D-Fructose 1,6-bisphosphate. ATP + D-Fructose 6-phosphate <=> ADP + D-Fructose 1,6-bisphosphate (R00756, EC 2.7.1.11). Catalysed by 6-phosphofructokinase 1: Teth514_1194; ATP-dependent phosphofructokinase / diphosphate-dependent phosphofructokinase: Teth514_0971.
4) D-Fructose 1,6-bisphosphate <=> D-Glyceraldehyde 3-phosphate. D-Fructose 1,6-bisphosphate <=> Glycerone phosphate + D-Glyceraldehyde 3-phosphate (R01068, EC 4.1.2.13). Catalysed by fructose-bisphosphate aldolase, class II: Teth514_1918, Teth514_0088.

## Further reactions
* Glycine => L-Serine. 5,10-Methylenetetrahydrofolate + Glycine + H2O <=> Tetrahydrofolate + L-Serine (R00945, EC 2.1.2.1). Catalysed by glycine hydroxymethyltransferase: Teth514_1008.
* 2-Phospho-D-glycerate <=> Phosphoenolpyruvate. 2-Phospho-D-glycerate <=> Phosphoenolpyruvate + H2O (R00658, EC 4.2.1.11). Catalysed by enolase 1/2/3: Teth514_1310.
* Acetate <=> Acetyl phosphate. ATP + Acetate <=> ADP + Acetyl phosphate (R00315, EC 2.7.2.1). Catalysed by acetate kinase: Teth514_1936, Teth514_1731.
* Acetyl phosphate <=> Acetyl-CoA. Acetyl-CoA + Orthophosphate <=> CoA + Acetyl phosphate (R00230, EC 2.3.1.8). Catalysed by phosphate acetyltransferase: Teth514_1732.
* (2R)-O-Phospho-3-sulfolactate => (2R)-3-Sulfolactate. (2R)-O-Phospho-3-sulfolactate + H2O <=> (2R)-3-Sulfolactate + Orthophosphate (R05789, EC 3.1.3.71). Catalysed by 2-phosphosulfolactate phosphatase: Teth514_1051.
* CO2 <=> CO. CO + H2O + 2 Oxidized ferredoxin <=> CO2 + 2 Reduced ferredoxin + 2 H+ (R07157, EC 1.2.7.4). Catalysed by anaerobic carbon-monoxide dehydrogenase iron sulfur subunit: Teth514_0560.
* L-Serine => 5,10-Methylenetetrahydromethanopterin. L-Serine + 5,6,7,8-Tetrahydromethanopterin <=> 5,10-Methylenetetrahydromethanopterin + Glycine + H2O (R09099, EC 2.1.2.1). Catalysed by glycine hydroxymethyltransferase: Teth514_1008.
* 2-Phospho-D-glycerate <=> 3-Phospho-D-glycerate (R01518, EC 5.4.2.11, 5.4.2.12). Catalysed by 2,3-bisphosphoglycerate-dependent phosphoglycerate mutase: Teth514_0667; 2,3-bisphosphoglycerate-independent phosphoglycerate mutase: Teth514_1309.

Name of this pathway: Methane metabolism - Thermoanaerobacter sp. X514
KEGG pathway tex00680
Class: Metabolism > Energy metabolism

Methane is metabolized principally by methanotrophs and methanogens in the global carbon cycle. Methanotrophs consume methane as the only source of carbon, while methanogens produce methane as a metabolic byproduct. Methylotrophs, which are microorganisms that can obtain energy for growth by oxidizing one-carbon compounds, such as methanol and methane, are situated between methanotrophs and methanogens. Methanogens can obtain energy for growth by converting a limited number of substrates to methane under anaerobic conditions. Three types of methanogenic pathways are known: CO2 to methane, methanol to methane, and acetate to methane. Methanogens use 2-mercaptoethanesulfonate (CoM; coenzyme M) as the terminal methyl carrier in methanogenesis and have four enzymes for CoM biosynthesis. Coenzyme B-Coenzyme M heterodisulfide reductase (Hdr), requiring for the final reaction steps of methanogenic pathway, is divided into two types: cytoplasmic HdrABC in most methanogens and membrane-bound HdrED in Methanosarcina species. In methanotrophs and methyltrophs methane is oxidized to form formaldehyde, which is at the diverging point for further oxidation to CO2 for energy source and assimilation for biosynthesis. There are three pathways that convert formaldehyde to C2 or C3 compounds: serine pathway, ribulose monophosphate pathway, and xylulose monophosphate pathway. The first two pathways are found in prokaryotes and the third is found in yeast. As a special case of methylotrophs, various amines can be used as carbon sources in trimethylamine metabolism.
